Pathway: Valine, leucine and isoleucine degradation - Bacillus tequilensis
KEGG pathway bteq00280
Organism: Bacillus tequilensis (Prokaryotes > Bacteria > Bacilli > Bacillus)
Derived from the reference map by orthology, which does not show that the pathway is active here.
Only part of this genome's gene assignments is listed here.
Class: Metabolism > Amino acid metabolism

Leucine degradation, leucine => acetoacetate + acetyl-CoA (module M00036, partly present):
Step 1: L-Leucine <=> 4-Methyl-2-oxopentanoate. L-Leucine + 2-Oxoglutarate <=> 4-Methyl-2-oxopentanoate + L-Glutamate (R01090, EC 2.6.1.42). Catalysed by branched-chain amino acid aminotransferase: G4P54_01415, G4P54_19840.
Step 2: 4-Methyl-2-oxopentanoate + Enzyme N6-(lipoyl)lysine => [Dihydrolipoyllysine-residue (2-methylpropanoyl)transferase] S-(3-methylbutanoyl)dihydrolipoyllysine. 4-Methyl-2-oxopentanoate + Thiamin diphosphate <=> 3-Methyl-1-hydroxybutyl-ThPP + CO2 (R07601, EC 1.2.4.4). Catalysed by 2-oxoisovalerate dehydrogenase E1 component subunit alpha: bfmBAA (G4P54_12590); 2-oxoisovalerate dehydrogenase E1 component subunit beta: G4P54_12585. Then: 3-Methyl-1-hydroxybutyl-ThPP + Enzyme N6-(lipoyl)lysine <=> [Dihydrolipoyllysine-residue (2-methylpropanoyl)transferase] S-(3-methylbutanoyl)dihydrolipoyllysine + Thiamin diphosphate (R07602, EC 1.2.4.4). Catalysed by 2-oxoisovalerate dehydrogenase E1 component subunit alpha: bfmBAA; 2-oxoisovalerate dehydrogenase E1 component subunit beta: G4P54_12585.
Step 3: [Dihydrolipoyllysine-residue (2-methylpropanoyl)transferase] S-(3-methylbutanoyl)dihydrolipoyllysine => 3-Methylbutanoyl-CoA + Enzyme N6-(dihydrolipoyl)lysine. 3-Methylbutanoyl-CoA + Enzyme N6-(dihydrolipoyl)lysine <=> CoA + [Dihydrolipoyllysine-residue (2-methylpropanoyl)transferase] S-(3-methylbutanoyl)dihydrolipoyllysine (R04097, EC 2.3.1.168). Catalysed by 2-oxoisovalerate dehydrogenase E2 component (dihydrolipoyl transacylase): G4P54_12580.
Step 4: Enzyme N6-(dihydrolipoyl)lysine => Enzyme N6-(lipoyl)lysine. Enzyme N6-(dihydrolipoyl)lysine + NAD+ <=> Enzyme N6-(lipoyl)lysine + NADH + H+ (R07618, EC 1.8.1.4). Catalysed by dihydrolipoyl dehydrogenase: lpdA (G4P54_04240), lpdA (G4P54_07645), lpdA (G4P54_12595).
Step 5: From the product of step 3: 3-Methylbutanoyl-CoA => 3-Methylcrotonyl-CoA. Reaction R04095.
Step 6: 3-Methylcrotonyl-CoA => 3-Methylglutaconyl-CoA. Reaction R04138.
Step 7: 3-Methylglutaconyl-CoA <=> (S)-3-Hydroxy-3-methylglutaryl-CoA. Reaction R02085.
Step 8: (S)-3-Hydroxy-3-methylglutaryl-CoA => Acetoacetate. (S)-3-Hydroxy-3-methylglutaryl-CoA <=> Acetyl-CoA + Acetoacetate (R01360, EC 4.1.3.4). Catalysed by hydroxymethylglutaryl-CoA lyase: G4P54_10425.

Further reactions:
- Propanoyl-CoA => (S)-Methylmalonyl-CoA. ATP + Propanoyl-CoA + HCO3- <=> ADP + Orthophosphate + (S)-Methylmalonyl-CoA (R01859, EC 6.4.1.3). Catalysed by propionyl-CoA carboxylase beta subunit: G4P54_12520.
- (S)-Methylmalonyl-CoA <=> (R)-Methylmalonyl-CoA. (R)-Methylmalonyl-CoA <=> (S)-Methylmalonyl-CoA (R02765, EC 5.1.99.1). Catalysed by methylmalonyl-CoA/ethylmalonyl-CoA epimerase: mce (G4P54_12525).
- L-Leucine <=> 4-Methyl-2-oxopentanoate. L-Leucine + H2O + NAD+ <=> 4-Methyl-2-oxopentanoate + Ammonia + NADH + H+ (R01088, EC 1.4.1.9). Catalysed by leucine dehydrogenase: G4P54_12605.
- 3-Methyl-2-oxobutanoic acid + Thiamin diphosphate => 2-Methyl-1-hydroxypropyl-ThPP. 3-Methyl-2-oxobutanoic acid + Thiamin diphosphate <=> 2-Methyl-1-hydroxypropyl-ThPP + CO2 (R07599, EC 1.2.4.4). Catalysed by 2-oxoisovalerate dehydrogenase E1 component subunit alpha: bfmBAA; 2-oxoisovalerate dehydrogenase E1 component subunit beta: G4P54_12585.
- 2-Methyl-1-hydroxypropyl-ThPP + Enzyme N6-(lipoyl)lysine <=> [Dihydrolipoyllysine-residue (2-methylpropanoyl)transferase] S-(2-methylpropanoyl)dihydrolipoyllysine + Thiamin diphosphate (R07600, EC 1.2.4.4). Catalysed by 2-oxoisovalerate dehydrogenase E1 component subunit alpha: bfmBAA; 2-oxoisovalerate dehydrogenase E1 component subunit beta: G4P54_12585.
- (S)-3-Methyl-2-oxopentanoic acid + Thiamin diphosphate => 2-Methyl-1-hydroxybutyl-ThPP. (S)-3-Methyl-2-oxopentanoic acid + Thiamin diphosphate <=> 2-Methyl-1-hydroxybutyl-ThPP + CO2 (R07603, EC 1.2.4.4). Catalysed by 2-oxoisovalerate dehydrogenase E1 component subunit alpha: bfmBAA; 2-oxoisovalerate dehydrogenase E1 component subunit beta: G4P54_12585.
- Enzyme N6-(lipoyl)lysine + 2-Methyl-1-hydroxybutyl-ThPP => [Dihydrolipoyllysine-residue (2-methylpropanoyl)transferase] S-(2-methylbutanoyl)dihydrolipoyllysine + Thiamin diphosphate. 2-Methyl-1-hydroxybutyl-ThPP + Enzyme N6-(lipoyl)lysine <=> [Dihydrolipoyllysine-residue (2-methylpropanoyl)transferase] S-(2-methylbutanoyl)dihydrolipoyllysine + Thiamin diphosphate (R07604, EC 1.2.4.4). Catalysed by 2-oxoisovalerate dehydrogenase E1 component subunit alpha: bfmBAA; 2-oxoisovalerate dehydrogenase E1 component subunit beta: G4P54_12585.
- [Dihydrolipoyllysine-residue (2-methylpropanoyl)transferase] S-(2-methylbutanoyl)dihydrolipoyllysine => (S)-2-Methylbutanoyl-CoA + Enzyme N6-(dihydrolipoyl)lysine. (S)-2-Methylbutanoyl-CoA + Enzyme N6-(dihydrolipoyl)lysine <=> CoA + [Dihydrolipoyllysine-residue (2-methylpropanoyl)transferase] S-(2-methylbutanoyl)dihydrolipoyllysine (R03174, EC 2.3.1.168). Catalysed by 2-oxoisovalerate dehydrogenase E2 component (dihydrolipoyl transacylase): G4P54_12580.
- (S)-2-Methylbutanoyl-CoA => 2-Methylbut-2-enoyl-CoA. (S)-2-Methylbutanoyl-CoA + Acceptor <=> 2-Methylbut-2-enoyl-CoA + Reduced acceptor (R03172, EC 1.3.8.1). Catalysed by butyryl-CoA dehydrogenase: acdA (G4P54_19165).
- 2-Methylacetoacetyl-CoA => Propanoyl-CoA + Acetyl-CoA. Propanoyl-CoA + Acetyl-CoA <=> CoA + 2-Methylacetoacetyl-CoA (R00927, EC 2.3.1.16). Catalysed by acetyl-CoA acyltransferase: G4P54_16820.
- Acetyl-CoA <=> Acetoacetyl-CoA. 2 Acetyl-CoA <=> CoA + Acetoacetyl-CoA (R00238, EC 2.3.1.16, 2.3.1.9). Catalysed by acetyl-CoA C-acetyltransferase: G4P54_05490, G4P54_12650; acetyl-CoA acyltransferase: G4P54_16820.
- [Dihydrolipoyllysine-residue (2-methylpropanoyl)transferase] S-(2-methylpropanoyl)dihydrolipoyllysine => 2-Methylpropanoyl-CoA + Enzyme N6-(dihydrolipoyl)lysine. 2-Methylpropanoyl-CoA + Enzyme N6-(dihydrolipoyl)lysine <=> CoA + [Dihydrolipoyllysine-residue (2-methylpropanoyl)transferase] S-(2-methylpropanoyl)dihydrolipoyllysine (R02662, EC 2.3.1.168). Catalysed by 2-oxoisovalerate dehydrogenase E2 component (dihydrolipoyl transacylase): G4P54_12580.
- 2-Methylpropanoyl-CoA => 2-Methylprop-2-enoyl-CoA. 2-Methylpropanoyl-CoA + Acceptor <=> 2-Methylprop-2-enoyl-CoA + Reduced acceptor (R02661, EC 1.3.8.1). Catalysed by butyryl-CoA dehydrogenase: acdA.
- (S)-3-Hydroxyisobutyrate <=> (S)-Methylmalonate semialdehyde. (S)-3-Hydroxyisobutyrate + NAD+ <=> (S)-Methylmalonate semialdehyde + NADH + H+ (R05066, EC 1.1.1.31). Catalysed by 3-hydroxyisobutyrate dehydrogenase: G4P54_07320.
- (S)-Methylmalonate semialdehyde => Methylmalonate. (S)-Methylmalonate semialdehyde + NAD+ + H2O <=> Methylmalonate + NADH + H+ (R03869, EC 1.2.1.3). Catalysed by aldehyde dehydrogenase (NAD+): dhaS (G4P54_11100), G4P54_19530, G4P54_19975, G4P54_20435.
- Acetoacetate <=> Acetoacetyl-CoA. Succinyl-CoA + Acetoacetate <=> Succinate + Acetoacetyl-CoA (R00410, EC 2.8.3.5). Catalysed by 3-oxoacid CoA-transferase subunit A: G4P54_20040; 3-oxoacid CoA-transferase subunit B: G4P54_20035.
- L-Valine <=> 3-Methyl-2-oxobutanoic acid. L-Valine + 2-Oxoglutarate <=> 3-Methyl-2-oxobutanoic acid + L-Glutamate (R01214, EC 2.6.1.42). Catalysed by branched-chain amino acid aminotransferase: G4P54_01415, G4P54_19840.
- L-Valine <=> 3-Methyl-2-oxobutanoic acid. L-Valine + H2O + NAD+ <=> 3-Methyl-2-oxobutanoic acid + Ammonia + NADH + H+ (R01434, EC 1.4.1.9). Catalysed by leucine dehydrogenase: G4P54_12605.
- 2-Methyl-3-oxopropanoate => Propanoyl-CoA. 2-Methyl-3-oxopropanoate + CoA + NAD+ <=> Propanoyl-CoA + CO2 + NADH + H+ (R00922, EC 1.2.1.27). Catalysed by malonate-semialdehyde dehydrogenase (acetylating) / methylmalonate-semialdehyde dehydrogenase: G4P54_20375.
- L-Isoleucine => (S)-3-Methyl-2-oxopentanoic acid. L-Isoleucine + H2O + Oxygen <=> (S)-3-Methyl-2-oxopentanoic acid + Ammonia + Hydrogen peroxide (R02197, EC 1.4.3.2). Catalysed by L-amino-acid oxidase: G4P54_10790.
- L-Isoleucine <=> (S)-3-Methyl-2-oxopentanoic acid. L-Isoleucine + 2-Oxoglutarate <=> (S)-3-Methyl-2-oxopentanoic acid + L-Glutamate (R02199, EC 2.6.1.42). Catalysed by branched-chain amino acid aminotransferase: G4P54_01415, G4P54_19840.
- L-3-Aminoisobutanoate <=> (S)-Methylmalonate semialdehyde. L-3-Aminoisobutanoate + 2-Oxoglutarate <=> (S)-Methylmalonate semialdehyde + L-Glutamate (R04188, EC 2.6.1.22). Catalysed by 4-aminobutyrate aminotransferase / (S)-3-amino-2-methylpropionate transaminase / 5-aminovalerate transaminase: gabT (G4P54_02140).
